Glycerophospholipid metabolism in Glycomyces paridis

Class: Membrane lipid metabolism. Proteins placed by automatic annotation (unreviewed entries).

Member: glycerol-3-phosphate dehydrogenase [NAD(P)(+)] (EC 1.1.1.94); glycerol-3-phosphate dehydrogenase (NAD(+)) (EC 1.1.1.8). Genes: gpsA (E9998_11375, A0A4S8PG10)
  sn-glycerol 3-phosphate + NAD(+) = dihydroxyacetone phosphate + NADH + H(+) [RHEA:11092]
  sn-glycerol 3-phosphate + NADP(+) = dihydroxyacetone phosphate + NADPH + H(+) [RHEA:11096]
